GMP biosynthesis in Lactobacillus porci

Class: Purine metabolism. Proteins placed by automatic annotation (unreviewed entries).

Sub-pathway: GMP from XMP (L-Gln route)
Step 1 of 1: GMP synthase (glutamine-hydrolyzing) (EC 6.3.5.2). Genes: guaA (FYJ62_06985, A0A6A8MF49)
  XMP + L-glutamine + ATP + H2O = GMP + L-glutamate + AMP + diphosphate + 2 H(+) [RHEA:11680]
